# Nitrogen metabolism - Eulemur rufifrons (Bennett's brown lemur)
KEGG pathway eruf00910
Organism: Eulemur rufifrons (Bennett's brown lemur) (Eukaryotes > Animals > Mammals > Primates)
Genes are placed on KEGG's reference pathway by orthology. The organism may not use every step.
Only part of this genome's gene assignments is listed here.
Class: Metabolism > Energy metabolism

Reactions
  Ammonia => Carbamoyl phosphate. 2 ATP + Ammonia + CO2 + H2O <=> 2 ADP + Orthophosphate + Carbamoyl phosphate (R00149, EC 6.3.4.16). Catalysed by carbamoyl-phosphate synthase (ammonia): CPS1 (138392173).
  Ammonia => L-Glutamine. ATP + L-Glutamate + Ammonia <=> ADP + Orthophosphate + L-Glutamine (R00253, EC 6.3.1.2). Catalysed by glutamine synthetase: GLUL (138375772).
  L-Glutamate <=> Ammonia. L-Glutamate + NAD+ + H2O <=> 2-Oxoglutarate + Ammonia + NADH + H+ (R00243, EC 1.4.1.3). Catalysed by glutamate dehydrogenase (NAD(P)+): GLUD1 (138376502).
  L-Glutamate <=> Ammonia. L-Glutamate + NADP+ + H2O <=> 2-Oxoglutarate + Ammonia + NADPH + H+ (R00248, EC 1.4.1.3). Catalysed by glutamate dehydrogenase (NAD(P)+): GLUD1.
  CO2 => HCO3-. HCO3- + H+ <=> CO2 + H2O (R10092, EC 4.2.1.1). Catalysed by carbonic anhydrase: CA5A (138373720), CA7 (138373842), CA12 (138375495), 138377946, CA3 (138381319), CA1 (138381392), CA13 (138381393), CA8 (138381862), CA9 (138387390), CA6 (138389698), CA14 (138390850); carbonic anhydrase 2: CA2 (138381774); carbonic anhydrase 4: CA4 (138391396).
